Organism: Populus trichocarpa
Source: PlantGSEA

Genes (1):
- Potri.001G368100

Gene set: KEGG_MONO-ADP-RIBOSYLTRANSFERASE_SIRTUIN_6
mono-ADP-ribosyltransferase sirtuin 6
